A KEGG organism pathway
Organism: Mobiluncus curtisii (Prokaryotes > Bacteria > Actinomycetota > Mobiluncus)
The steps and any description are KEGG's general ones. This genome's genes are matched to them by orthology.

Genes:
  HMPREF0573_11094: glycosyltransferase, group 4 family [K02851; EC 2.7.8.33, 2.7.8.35]
  cysE (HMPREF0573_11497): serine O-acetyltransferase [K00640; EC 2.3.1.30]

This pathway is Exopolysaccharide biosynthesis - Mobiluncus curtisii.
KEGG pathway mcu00543
Class: Metabolism > Glycan biosynthesis and metabolism

Extracellular polysaccharides or exopolysaccharides (EPS) are diverse macromolecules synthesized by microorganisms and secreted into the surrounding environment. Major parts of biofilms for bacterial communities are formed by exopolysaccharides, such as colonic acid, alginate, Psl polysaccharide, poly-N-acetyl-glucosamine and vibrio polysaccharide. Other examples of EPSs include amylovoran and stewartan in plant-pathogenic bacteria, as well as industrially used xanthan.
